Organism: Ecytonucleospora hepatopenaei. Proteins placed by automatic annotation (unreviewed entries).

Sub-pathway: alpha-D-mannose 1-phosphate from D-fructose 6-phosphate
Step 2 of 2: phosphomannomutase (EC 5.4.2.8). Genes: SEC53 (EHP00_1354, A0A1W0E337), SEC53 (EHP00_533, A0A1W0E407)
  alpha-D-mannose 1-phosphate = D-mannose 6-phosphate [RHEA:11140]

Pathway: GDP-alpha-D-mannose biosynthesis (nucleotide-sugar biosynthesis) in Ecytonucleospora hepatopenaei.
